Gut microbiome atlas model msp_1270: Pyrimidine metabolism
Organism: unclassified Lachnospiraceae (metagenomic species pangenome msp_1270)
35 reactions.
The model file names no subsystems; reactions are grouped by the subsystem or pathway that their identifiers have in BiGG, VMH, KEGG or MetaCyc, so a group may be only a fragment of its pathway.

1. rxn00107, EC 2.7.4.6
   ATP + 2'-Deoxy-5-hydroxymethylcytidine-5'-diphosphate ⇌ ADP + 2'-Deoxy-5-hydroxymethylcytidine-5'-triphosphate  (cytosol)

2. ATP:nucleoside-diphosphate phosphatransferase (rxn00117), EC 2.7.4.6
   ATP + UDP ⇌ ADP + UTP  (cytosol)

3. UTP:cytidine 5'-phosphotransferase (rxn00368), EC 2.7.1.48
   UTP + Cytidine → UDP + CMP  (cytosol)

4. UTP:ammonia ligase(ADP-forming) (rxn00410), EC 6.3.4.2
   ATP + NH3 + UTP ⇌ ADP + Phosphate + CTP + 2 H+  (cytosol)

5. ATP:nucleoside-diphosphate phosphatransferase (rxn00409), EC 2.7.4.6
   ATP + CDP ⇌ ADP + CTP  (cytosol)

6. UTP:ammonia ligase(ADP-forming) (rxn00412), EC 6.3.4.2
   H2O + ATP + L-Glutamine + UTP → ADP + Phosphate + L-Glutamate + CTP + 2 H+  (cytosol)

7. UTP:uridine 5'-phosphotransferase (rxn00712), EC 2.7.1.48
   UTP + Uridine → UDP + UMP  (cytosol)

8. ATP:nucleoside-phosphate phosphotransferase (rxn00119), EC 2.7.4.4, 2.7.4.14, 2.7.4.22, 2.7.4.-
   ATP + UMP ⇌ ADP + UDP  (cytosol)

9. Orotidine-5'-phosphate carboxy-lyase (rxn00710), EC 4.1.1.23
   H+ + Orotidylic acid ⇌ CO2 + UMP  (cytosol)

10. Ribonucleotide reductase: UTP (rxn05236), EC 1.17.4.2
   UTP + trdrd → H2O + dUTP + trdox  (cytosol)

11. dUTP nucleotidohydrolase (rxn01519), EC 3.6.1.19, 3.6.1.23
   H2O + dUTP → PPi + dUMP  (cytosol)

12. ATP:nucleoside-diphosphate phosphatransferase (rxn01678), EC 2.7.4.6
   ATP + dUDP ⇌ ADP + dUTP  (cytosol)

13. dUTP:uridine 5'-phosphotransferase (rxn01679), EC 2.7.1.48
   Uridine + dUTP → UMP + dUDP  (cytosol)

14. dUTP:cytidine 5'-phosphotransferase (rxn01706), EC 2.7.1.48
   dUTP + Cytidine → CMP + dUDP  (cytosol)

15. Cytidine-5'-monophosphate phosphoribo(deoxyribo)hydrolase (rxn00362), EC 3.2.2.10
   H2O + CMP ⇌ ribose-5-phosphate + Cytosine  (cytosol)

16. ATP:CMP phosphotransferase (rxn00364), EC 2.7.4.14
   ATP + CMP ⇌ ADP + CDP  (cytosol)

17. ATP:cytidine 5'-phosphotransferase (rxn00365), EC 2.7.1.48
   ATP + Cytidine → ADP + CMP  (cytosol)

18. GTP:cytidine 5'-phosphotransferase (rxn00369), EC 2.7.1.48
   GTP + Cytidine → GDP + CMP  (cytosol)

19. Carbon-dioxide:L-glutamine amido-ligase (ADP-forming, (rxn00414), EC 6.3.5.5
   H2O + 2 ATP + L-Glutamine + H2CO3 → 2 ADP + Phosphate + L-Glutamate + H+ + Carbamoylphosphate  (cytosol)

20. Carbamoyl-phosphate:L-aspartate carbamoyltransferase (rxn01018), EC 2.1.3.2
   L-Aspartate + Carbamoylphosphate → Phosphate + 2 H+ + N-Carbamoyl-L-aspartate  (cytosol)

21. (S)-Dihydroorotate amidohydrolase (rxn01465), EC 3.5.2.3
   H2O + S-Dihydroorotate ⇌ H+ + N-Carbamoyl-L-aspartate  (cytosol)

22. ITP:cytidine 5'-phosphotransferase (rxn00707), EC 2.7.1.48
   ITP + Cytidine → CMP + IDP  (cytosol)

23. (S)-Dihydroorotate:(acceptor) oxidoreductase (rxn01361), EC 1.3.1.14, 1.3.99.11, 1.3.3.2
   NADH + H+ + Orotate → NAD + S-Dihydroorotate  (cytosol)

24. Orotidine-5'-phosphate:pyrophosphate phosphoribosyltransferase (rxn01362), EC 2.4.2.10
   PRPP + Orotate → PPi + Orotidylic acid  (cytosol)

25. Cytidine aminohydrolase (rxn01368), EC 3.5.4.5
   H2O + H+ + Cytidine → NH3 + Uridine  (cytosol)

26. ATP:uridine 5'-phosphotransferase (rxn00709), EC 2.7.1.48
   ATP + Uridine → ADP + UMP  (cytosol)

27. GTP:uridine 5'-phosphotransferase (rxn00713), EC 2.7.1.48
   GTP + Uridine → GDP + UMP  (cytosol)

28. ITP:uridine 5'-phosphotransferase (rxn00715), EC 2.7.1.48
   ITP + Uridine → IDP + UMP  (cytosol)

29. dGTP:uridine 5'-phosphotransferase (rxn01370), EC 2.7.1.48
   dGTP + Uridine → UMP + dGDP  (cytosol)

30. dGTP:cytidine 5'-phosphotransferase (rxn01510), EC 2.7.1.48
   dGTP + Cytidine → CMP + dGDP  (cytosol)

31. ATP:dTMP phosphotransferase (rxn01513), EC 2.7.4.12, 2.7.4.9
   ATP + dTMP ⇌ ADP + dTDP  (cytosol)

32. Deoxycytidine aminohydrolase (rxn01800), EC 3.5.4.14, 3.5.4.5
   H2O + H+ + Deoxycytidine → NH3 + Deoxyuridine  (cytosol)

33. ATP:deoxyuridine 5'-phosphotransferase (rxn01518), EC 2.7.1.21
   ATP + Deoxyuridine → ADP + dUMP  (cytosol)

34. TRDR (rxn05289), EC 1.6.4.5, 1.8.1.9
   NADP + trdrd → NADPH + H+ + trdox  (cytosol)

35. 2'-Deoxyuridine 5'-diphosphate:oxidized-thioredoxin (rxn06075), EC 1.17.4.1
   UDP + trdrd → H2O + dUDP + trdox  (cytosol)